Organism: Amborella trichopoda
Source: MapMan bin assignment (PLAZA 5.0)

Genes assigned to this bin (1):
- ATR1098G147

MapMan bin: Protein homeostasis > ubiquitin-proteasome system > ubiquitin-fold protein conjugation > Cullin-based ubiquitylation complexes > CUL4-DDB1 E3 ubiquitin ligase complexes > scaffold component CUL4
Identifier: 19.2.2.8.3.1
Parent bin: Protein homeostasis > ubiquitin-proteasome system > ubiquitin-fold protein conjugation > Cullin-based ubiquitylation complexes > CUL4-DDB1 E3 ubiquitin ligase complexes
